Organism: Pedobacter westerhofensis. Proteins placed by automatic annotation (unreviewed entries).

Sub-pathway: 2-dehydro-3-deoxy-D-gluconate from pectin
Step 1 of 5: pectinesterase (EC 3.1.1.11). Genes: SAMN06265348_10777 (A0A521E665)
  [(1->4)-alpha-D-galacturonosyl methyl ester](n) + n H2O = [(1->4)-alpha-D-galacturonosyl](n) + n methanol + n H(+) [RHEA:22380]
Step 4 of 5: 5-dehydro-4-deoxy-D-glucuronate isomerase (EC 5.3.1.17). Genes: kduI (SAMN06265348_104398, A0A521D268)
  5-dehydro-4-deoxy-D-glucuronate = 3-deoxy-D-glycero-2,5-hexodiulosonate [RHEA:23896]

Pathway: pectin degradation (glycan metabolism) in Pedobacter westerhofensis.
